A KEGG organism pathway
Organism: Parasphingopyxis sp. CP4 (Prokaryotes > Bacteria > Alphaproteobacteria > Parasphingopyxis)
Projected from a reference pathway through KEGG orthologs, so not all of it need apply to this organism.

[Reaction sequence 1]
1. Acetyl-CoA + Oxaloacetate <=> Citrate. Citrate + CoA <=> Acetyl-CoA + H2O + Oxaloacetate (R00351, EC 2.3.3.1). Catalysed by citrate synthase: HFP51_05465.
2. Citrate <=> cis-Aconitate. Citrate <=> cis-Aconitate + H2O (R01325, EC 4.2.1.3). Catalysed by aconitate hydratase A / 2-methylisocitrate dehydratase: acnA (HFP51_12740).
3. cis-Aconitate <=> Isocitrate. Isocitrate <=> cis-Aconitate + H2O (R01900, EC 4.2.1.3). Catalysed by aconitate hydratase A / 2-methylisocitrate dehydratase: acnA.
4. Isocitrate => Glyoxylate. Isocitrate <=> Succinate + Glyoxylate (R00479, EC 4.1.3.1). Catalysed by isocitrate/methylisocitrate lyase: aceA (HFP51_12335).
5. Acetyl-CoA + Glyoxylate <=> (S)-Malate. (S)-Malate + CoA <=> Acetyl-CoA + H2O + Glyoxylate (R00472, EC 2.3.3.9). Catalysed by malate synthase: HFP51_03630.
6. (S)-Malate <=> Oxaloacetate. (S)-Malate + NAD+ <=> Oxaloacetate + NADH + H+ (R00342, EC 1.1.1.37). Catalysed by malate dehydrogenase: mdh (HFP51_08380).

[Reaction sequence 2]
1. Propanoyl-CoA => (S)-Methylmalonyl-CoA. ATP + Propanoyl-CoA + HCO3- <=> ADP + Orthophosphate + (S)-Methylmalonyl-CoA (R01859, EC 6.4.1.3). Catalysed by propionyl-CoA carboxylase alpha subunit: HFP51_06405; propionyl-CoA carboxylase beta subunit: HFP51_06445.
2. (S)-Methylmalonyl-CoA => (R)-Methylmalonyl-CoA. (R)-Methylmalonyl-CoA <=> (S)-Methylmalonyl-CoA (R02765, EC 5.1.99.1). Catalysed by methylmalonyl-CoA/ethylmalonyl-CoA epimerase: mce (HFP51_06435).
3. (R)-Methylmalonyl-CoA <=> Succinyl-CoA (R00833, EC 5.4.99.2). Catalysed by methylmalonyl-CoA mutase: scpA (HFP51_06425).

[Further reactions]
Acetyl-CoA => Acetoacetyl-CoA. 2 Acetyl-CoA <=> CoA + Acetoacetyl-CoA (R00238, EC 2.3.1.9). Catalysed by acetyl-CoA C-acetyltransferase: HFP51_06610, HFP51_07390, HFP51_07465, HFP51_13505, HFP51_13835.
Acetoacetyl-CoA => (R)-3-Hydroxybutanoyl-CoA. (R)-3-Hydroxybutanoyl-CoA + NADP+ <=> Acetoacetyl-CoA + NADPH + H+ (R01977, EC 1.1.1.36). Catalysed by acetoacetyl-CoA reductase: phbB (HFP51_13040).
(2S)-Ethylmalonyl-CoA <=> (2R)-Ethylmalonyl-CoA (R09979, EC 5.1.99.1). Catalysed by methylmalonyl-CoA/ethylmalonyl-CoA epimerase: mce.
2-Phosphoglycolate => Glycolate. 2-Phosphoglycolate + H2O <=> Glycolate + Orthophosphate (R01334, EC 3.1.3.18). Catalysed by phosphoglycolate phosphatase: HFP51_06730, HFP51_12045.
Hydrogen peroxide => Oxygen. 2 Hydrogen peroxide <=> Oxygen + 2 H2O (R00009, EC 1.11.1.6). Catalysed by catalase: HFP51_07300.
Glycine => L-Serine. 5,10-Methylenetetrahydrofolate + Glycine + H2O <=> Tetrahydrofolate + L-Serine (R00945, EC 2.1.2.1). Catalysed by glycine hydroxymethyltransferase: HFP51_05905.
Hydroxypyruvate => D-Glycerate. D-Glycerate + NAD+ <=> Hydroxypyruvate + NADH + H+ (R01388, EC 1.1.1.26). Catalysed by glyoxylate reductase: HFP51_03210.
Glycine => Ammonia. Glycine + Tetrahydrofolate + NAD+ <=> 5,10-Methylenetetrahydrofolate + Ammonia + CO2 + NADH + H+ (R01221, EC 1.4.1.27). Catalysed by glycine cleavage system P protein (glycine dehydrogenase) subunit 1: HFP51_06040; glycine cleavage system P protein (glycine dehydrogenase) subunit 2: HFP51_06035; dihydrolipoyl dehydrogenase: lpdA (HFP51_08355), lpdA (HFP51_14170); glycine cleavage system T protein (aminomethyltransferase): gcvT (HFP51_06050); glycine cleavage system H protein: gcvH (HFP51_06045).
Glycolate <=> Glyoxylate. Glycolate + NAD+ <=> Glyoxylate + NADH + H+ (R00717, EC 1.1.1.26). Catalysed by glyoxylate reductase: HFP51_03210.
L-Glutamate => L-Glutamine. ATP + L-Glutamate + Ammonia <=> ADP + Orthophosphate + L-Glutamine (R00253, EC 6.3.1.2). Catalysed by glutamine synthetase: glnA (HFP51_01505).
Acetate => Acetyl-CoA. ATP + Acetate + CoA <=> AMP + Diphosphate + Acetyl-CoA (R00235, EC 6.2.1.1). Catalysed by acetyl-CoA synthetase: acs (HFP51_07535).
4-Hydroxy-2-oxoglutarate <=> Pyruvate + Glyoxylate (R00470, EC 4.1.3.42). Catalysed by 2-dehydro-3-deoxyphosphogluconate aldolase / (4S)-4-hydroxy-2-oxoglutarate aldolase: eda (HFP51_00450).
N-Formylderivatives => Formate. 10-Formyltetrahydrofolate + H2O <=> Formate + Tetrahydrofolate (R00944, EC 3.5.1.10). Catalysed by formyltetrahydrofolate deformylase: purU (HFP51_01305).

[Compounds on the reference map, across all species]
Oxygen; CO2; Ammonia; Pyruvate; Acetyl-CoA; L-Glutamate; 2-Oxoglutarate; Hydrogen peroxide; Acetate; Oxaloacetate; Glycine; Succinate; Glyoxylate; L-Aspartate; Formate; L-Glutamine; L-Serine; Succinyl-CoA; Propanoyl-CoA; Glycerone phosphate; Butanoyl-CoA; (S)-Malate; Citrate; Glycolate; Hydroxypyruvate; 3-Phospho-D-glycerate; Oxalate; D-Glycerate; Glycolaldehyde; Isocitrate; Oxalyl-CoA; Acetoacetyl-CoA; cis-Aconitate; meso-Tartaric acid; 2-Phospho-D-glycerate; (S)-Methylmalonyl-CoA; Formyl-CoA; Crotonoyl-CoA; Pentanoyl-CoA; (R,R)-Tartaric acid; Dihydroxyfumarate; 2-Phosphoglycolate; 4-Hydroxy-2-oxoglutarate; 2-Hydroxy-3-oxopropanoate; D-Ribulose 1,5-bisphosphate; (R)-Methylmalonyl-CoA; Ethylene glycol; Mesaconate; 3-Ethylmalate; 3-Oxalomalate; 3-Propylmalate; Formyl phosphate; 2-Hydroxy-3-oxoadipate; 2-Hydroxy-3-oxosuccinate; trans-2,3-Epoxysuccinate; (R)-3-Hydroxybutanoyl-CoA; L-threo-3-Methylaspartate; L-Malyl-CoA; Iminoaspartate; L-erythro-3-Methylmalyl-CoA; 2-Methylfumaryl-CoA; N-Formylderivatives; (2S)-Ethylmalonyl-CoA; (2S)-Methylsuccinyl-CoA; D-erythro-3-Hydroxyaspartate; (2R)-Ethylmalonyl-CoA; D-Ribulose 1-phosphate

This pathway is Glyoxylate and dicarboxylate metabolism - Parasphingopyxis sp. CP4.
KEGG pathway parp00630
Class: Metabolism > Carbohydrate metabolism

[Modules complete in this genome]
Glyoxylate cycle (M00012)
Propanoyl-CoA metabolism, propanoyl-CoA => succinyl-CoA (M00741)
Glycine cleavage system (M00621)

[Related pathways]
Glycolysis / Gluconeogenesis; Citrate cycle (TCA cycle); Pentose phosphate pathway; Ascorbate and aldarate metabolism; Fatty acid degradation; Purine metabolism; Alanine, aspartate and glutamate metabolism; Glycine, serine and threonine metabolism; Cysteine and methionine metabolism; Pyruvate metabolism; Carbon fixation by Calvin cycle; Vitamin B6 metabolism; Nitrogen metabolism
